One subsystem of EMBL GEMs Lyngbya confervoides BDU141951, a genome-scale metabolic model of Lyngbya confervoides BDU141951: 3 reactions and 5 genes.
The model file names no subsystems; reactions are grouped by the subsystem or pathway that their identifiers have in BiGG, VMH, KEGG or MetaCyc, so a group may be only a fragment of its pathway.

reaction | equation | compartment | EC | gene rule | PMID
Glyoxalate carboligase | 2 Glyoxylate + H+ → 2-Hydroxy-3-oxopropanoate + CO2 | cytosol | 4.1.1.47 | WP_039726120.1 and WP_039728011.1 and WP_039728421.1 | -
Glycolate dehydrogenase (NAD) | Glyoxylate + H+ + NADH → Glycolate + NAD+ | cytosol | 1.1.1.79 | WP_039724612.1 or WP_072041286.1 | -
Glycolate dehydrogenase (NADP) | Glyoxylate + H+ + NADPH → Glycolate + NADP+ | cytosol | 1.1.1.79 | WP_039724612.1 | -

Genes: WP_039726120.1, WP_039728011.1, WP_039728421.1, WP_039724612.1, WP_072041286.1

Subsystem: Glyoxylate Metabolism